Biotin metabolism in Photobacterium phosphoreum
Subsystem of Photobacterium_phosphoreum_A38_bc82__testmultiplegenomes.RAST.fbamodel (TheMEMOLab/SalmonMicrobialGenomeAtlas_SMGA), a genome-scale metabolic model of Photobacterium phosphoreum. It holds 7 reactions and 8 genes.
The model file names no subsystems; reactions are grouped by the subsystem or pathway that their identifiers have in BiGG, VMH, KEGG or MetaCyc, so a group may be only a fragment of its pathway.

- NADPH + H+ + d-biotin d-sulfoxide => H2O + NADP + BIOT in the cytosol_0. Biotin sulfoxide reductase, encoded by Photobacterium_phosphoreum_A38_bc82__testmultiplegenomes.RAST.CDS.224 or Photobacterium_phosphoreum_A38_bc82__testmultiplegenomes.RAST.CDS.3447.
- ATP + BIOT => PPi + Biotinyl-5-AMP in the cytosol_0. Biotin:CoA ligase (AMP-forming) (EC 6.2.1.11, 6.3.4.10, 6.3.4.11), encoded by Photobacterium_phosphoreum_A38_bc82__testmultiplegenomes.RAST.CDS.2243 or Photobacterium_phosphoreum_A38_bc82__testmultiplegenomes.RAST.CDS.2244.
- Biotinyl-5-AMP + Apo-[carboxylase] <=> AMP + H+ + Holo-[carboxylase] in the cytosol_0. Biotinyl-5'-AMP:apo-[carboxylase] ligase (AMP-forming) (EC 6.3.4.10, 6.3.4.11, 6.3.4.15), encoded by Photobacterium_phosphoreum_A38_bc82__testmultiplegenomes.RAST.CDS.2244 or Photobacterium_phosphoreum_A38_bc82__testmultiplegenomes.RAST.CDS.2243.
- L-Alanine + H+ + Pimeloyl-CoA => CoA + CO2 + 8-Amino-7-oxononanoate in the cytosol_0. 6 Carboxyhexanoyl CoA L alanine C carboxyhexanoyltransferase decarboxylating (EC 2.3.1.47), encoded by Photobacterium_phosphoreum_A38_bc82__testmultiplegenomes.RAST.CDS.1082.
- S-Adenosyl-L-methionine + 8-Amino-7-oxononanoate <=> 7-8-Diaminononanoate + S-Adenosyl-4-methylthio-2-oxobutanoate in the cytosol_0. S-Adenosyl-L-methionine:8-amino-7-oxononanoate aminotransferase (EC 2.6.1.62), encoded by Photobacterium_phosphoreum_A38_bc82__testmultiplegenomes.RAST.CDS.1084.
- ATP + CO2 + 7-8-Diaminononanoate => ADP + Phosphate + 3 H+ + Dethiobiotin in the cytosol_0. 7,8-Diaminononanoate:carbon-dioxide cyclo-ligase (EC 6.3.3.3), encoded by Photobacterium_phosphoreum_A38_bc82__testmultiplegenomes.RAST.CDS.1080.
- H2O + O-[S-(6-methoxycarbonylhexanoyl)pantetheine-4'-phosphoryl]-L-serine(1-) residue <=> Methanol + 7-Hydroxy-7-oxoheptanoyl-[acyl-carrier protein] in the cytosol_0. pimelyl acyl carrier protein methyl ester hydrolase (EC 3.1.1.85), encoded by Photobacterium_phosphoreum_A38_bc82__testmultiplegenomes.RAST.CDS.2574.